pentose phosphate pathway (non-oxidative branch) II in Candidatus Caccopulliclostridium gallistercoris
Subsystem of SRR22360817_bin.1 (ParkinsonLab/Chicken_microbiome), a genome-scale metabolic model of Candidatus Caccopulliclostridium gallistercoris. It holds 13 reactions and 2 genes.
The model file names no subsystems; reactions are grouped by the subsystem or pathway that their identifiers have in BiGG, VMH, KEGG or MetaCyc, so a group may be only a fragment of its pathway.

1. D-fructose-1,6-bisphosphate D-glyceraldehyde-3-phosphate-lyase (glycerone-phosphate-forming), EC 4.1.2.13, 4.1.2.7
   D-fructose-1,6-bisphosphate ⇌ Glyceraldehyde3-phosphate + Glycerone-phosphate  (cytosol)
   Genes: k141_200059_1180_308
   KEGG R01068; MetaNetX MNXR99459

2. Sedoheptulose 1,7-bisphosphate D-glyceraldehyde-3-phosphate-lyase, EC 4.1.2.13, 4.1.2.7
   Sedoheptulose 1,7-bisphosphate ⇌ Glycerone-phosphate + D-Erythrose4-phosphate  (cytosol)
   Genes: k141_200059_1180_308
   KEGG R01829; MetaNetX MNXR99461

3. D-Fructose 1-phosphate D-glyceraldehyde-3-phosphate-lyase, EC 4.1.2.13, 4.1.2.7
   D-fructose-1-phosphate ⇌ Glycerone-phosphate + D-Glyceraldehyde  (cytosol)
   Genes: k141_200059_1180_308
   KEGG R02568; MetaNetX MNXR99460

4. beta-D-fructose-1,6-bisphosphate D-glyceraldehyde-3-phosphate-lyase (glycerone-phosphate-forming), EC 4.1.2.13, 4.1.2.7
   1,6-di-O-phosphonato-beta-D-fructofuranose ⇌ Glyceraldehyde3-phosphate + Glycerone-phosphate  (cytosol)
   Genes: k141_200059_1180_308

5. D-Fructose 6-phosphate:D-glyceraldehyde-3-phosphate glycolaldehyde transferase, EC 2.2.1.1
   D-fructose-6-phosphate + Glyceraldehyde3-phosphate ⇌ D-Xylulose5-phosphate + D-Erythrose4-phosphate  (cytosol)
   Genes: k141_150353_2571_637
   KEGG R01067; MetaNetX MNXR106812

6. Sedoheptulose-7-phosphate:D-glyceraldehyde-3-phosphate glycolaldehyde transferase, EC 2.2.1.1
   Glyceraldehyde3-phosphate + Sedoheptulose7-phosphate ⇌ D-Xylulose5-phosphate + ribose-5-phosphate  (cytosol)
   Genes: k141_150353_2571_637
   MetaNetX MNXR107105

7. sedoheptulose-7-phosphate:D-glyceraldehyde-3-phosphate glycolaldehydetransferase, EC 2.2.1.1
   ribose-5-phosphate + Aminofructose 6-phosphate ⇌ Sedoheptulose7-phosphate + Iminoerythrose 4-phosphate  (cytosol)
   Genes: k141_150353_2571_637
   MetaNetX MNXR110376

8. D-Sedoheptulose-7-phosphate:thiamin diphosphate glycolaldehydetransferase, EC 2.2.1.1
   Sedoheptulose7-phosphate + TPP ⇌ ribose-5-phosphate + 2-(1,2-Dihydroxyethyl)-TPP  (cytosol)
   Genes: k141_150353_2571_637
   MetaNetX MNXR110600

9. D-xylulose-5-phosphate:thiamin diphosphate glycolaldehydetransferase, EC 2.2.1.1
   D-Xylulose5-phosphate + TPP ⇌ Glyceraldehyde3-phosphate + 2-(1,2-Dihydroxyethyl)-TPP  (cytosol)
   Genes: k141_150353_2571_637
   KEGG R06861; MetaNetX MNXR110598

10. Sedoheptulose-7-phosphate:D-glyceraldehyde-3-phosphate glycolaldehyde transferase, EC 2.2.1.1
   Glyceraldehyde3-phosphate + Sedoheptulose7-phosphate ⇌ D-Xylulose5-phosphate + alpha-D-Ribose 5-phosphate  (cytosol)
   Genes: k141_150353_2571_637

11. beta-D-Fructose 6-phosphate:D-glyceraldehyde-3-phosphate glycolaldehyde transferase, EC 2.2.1.1
   Glyceraldehyde3-phosphate + 6-O-phosphonato-beta-D-fructofuranose ⇌ D-Xylulose5-phosphate + D-Erythrose4-phosphate  (cytosol)
   Genes: k141_150353_2571_637

12. sedoheptulose-7-phosphate:D-glyceraldehyde-3-phosphate glycolaldehydetransferase, EC 2.2.1.1
   Aminofructose 6-phosphate + alpha-D-Ribose 5-phosphate ⇌ Sedoheptulose7-phosphate + Iminoerythrose 4-phosphate  (cytosol)
   Genes: k141_150353_2571_637

13. D-Sedoheptulose-7-phosphate:thiamin diphosphate glycolaldehydetransferase, EC 2.2.1.1
   Sedoheptulose7-phosphate + TPP ⇌ 2-(1,2-Dihydroxyethyl)-TPP + alpha-D-Ribose 5-phosphate  (cytosol)
   Genes: k141_150353_2571_637